Hydrogen sulfide biosynthesis in Labilibaculum antarcticum

Class: Sulfur metabolism. Proteins placed by automatic annotation (unreviewed entries).

Sub-pathway: sulfite from sulfate
Step 2 of 3: adenylyl-sulfate kinase (EC 2.7.1.25). Genes: cysC (ALGA_0635, A0A1Y1CFB6)
  adenosine 5'-phosphosulfate + ATP = 3'-phosphoadenylyl sulfate + ADP + H(+) [RHEA:24152]
